Solute transport > carrier-mediated transport > ZIP family > metal cation transporter (IAR)
Chenopodium quinoa, MapMan bin assignment (MapMan store resource 546)

Identifier: 24.2.11.3
Parent bin: Solute transport > carrier-mediated transport > ZIP family

Genes assigned to this bin (2):
- aur62033487-ra
- aur62011097-ra
